L-arginine degradation via AST pathway in Legionella longbeachae NSW150

Class: Amino-acid degradation. Proteins placed by automatic annotation (unreviewed entries).

Sub-pathway: L-glutamate and succinate from L-arginine
Step 2 of 5: N-succinylarginine dihydrolase (EC 3.5.3.23). Genes: astB (LLO_1711, D3HT46)
  N(2)-succinyl-L-arginine + 2 H2O + 2 H(+) = N(2)-succinyl-L-ornithine + 2 NH4(+) + CO2 [RHEA:19533]
Step 4 of 5: succinylglutamate-semialdehyde dehydrogenase (EC 1.2.1.71). Genes: astD (LLO_1710, D3HT45)
  N-succinyl-L-glutamate 5-semialdehyde + NAD(+) + H2O = N-succinyl-L-glutamate + NADH + 2 H(+) [RHEA:10812]
